D-alanine biosynthesis in Alicyclobacillus tolerans

Class: Amino-acid biosynthesis. Proteins placed by automatic annotation (unreviewed entries).

Sub-pathway: D-alanine from L-alanine
Step 1 of 1: alanine racemase (EC 5.1.1.1). Genes: SAMN05443507_105106 (A0A1M6N7A5)
  L-alanine = D-alanine [RHEA:20249]
